A KEGG organism pathway
Organism: Amphibacillus xylanus (Prokaryotes > Bacteria > Bacilli > Amphibacillus)
Genes are placed on KEGG's reference pathway by orthology. The organism may not use every step.

[Reaction sequence 1]
Step 1: beta-D-Glucose 6-phosphate => D-Glucono-1,5-lactone 6-phosphate. beta-D-Glucose 6-phosphate + NADP+ <=> D-Glucono-1,5-lactone 6-phosphate + NADPH + H+ (R02736, EC 1.1.1.363, 1.1.1.49). Catalysed by glucose-6-phosphate 1-dehydrogenase: zwf (AXY_05930). Alternatively: beta-D-Glucose 6-phosphate + NAD+ <=> D-Glucono-1,5-lactone 6-phosphate + NADH + H+ (R10907, EC 1.1.1.363). Catalysed by glucose-6-phosphate 1-dehydrogenase: zwf.
Step 2: D-Glucono-1,5-lactone 6-phosphate => 6-Phospho-D-gluconate. D-Glucono-1,5-lactone 6-phosphate + H2O <=> 6-Phospho-D-gluconate (R02035, EC 3.1.1.31). Catalysed by 6-phosphogluconolactonase: pgl (AXY_16530).
Step 3: 6-Phospho-D-gluconate => D-Ribulose 5-phosphate. 6-Phospho-D-gluconate + NADP+ <=> D-Ribulose 5-phosphate + CO2 + NADPH + H+ (R01528, EC 1.1.1.44). Catalysed by 6-phosphogluconate dehydrogenase: gnd (AXY_05910). Alternatively: 6-Phospho-D-gluconate + NAD+ <=> D-Ribulose 5-phosphate + CO2 + NADH + H+ (R10221, EC 1.1.1.343). Catalysed by 6-phosphogluconate dehydrogenase: gnd.

[Reaction sequence 2 (genes listed for only part of it)]
Step 1: beta-D-Glucose 6-phosphate => D-Glucono-1,5-lactone 6-phosphate. Reaction R02736 (zwf), as in step 1 of reaction sequence 1. Alternatively: Reaction R10907 (zwf), as in step 1 of reaction sequence 1.
Step 2: D-Glucono-1,5-lactone 6-phosphate => 6-Phospho-D-gluconate. Reaction R02035 (pgl), as in step 2 of reaction sequence 1.
Step 3: 6-Phospho-D-gluconate => D-Ribulose 5-phosphate. Reaction R01528 (gnd), as in step 3 of reaction sequence 1. Alternatively: Reaction R10221 (gnd), as in step 3 of reaction sequence 1.
Step 4: D-Ribulose 5-phosphate <=> D-Xylulose 5-phosphate (R01529, EC 5.1.3.1). Catalysed by ribulose-phosphate 3-epimerase: rpe (AXY_15410).
Step 5: From the product of step 3: D-Ribulose 5-phosphate <=> D-Ribose 5-phosphate. D-Ribose 5-phosphate <=> D-Ribulose 5-phosphate (R01056, EC 5.3.1.6). Catalysed by ribose 5-phosphate isomerase B: rpiB (AXY_20520).
Step 6: D-Ribose 5-phosphate + D-Xylulose 5-phosphate <=> Sedoheptulose 7-phosphate + D-Glyceraldehyde 3-phosphate. Sedoheptulose 7-phosphate + D-Glyceraldehyde 3-phosphate <=> D-Ribose 5-phosphate + D-Xylulose 5-phosphate (R01641, EC 2.2.1.1). Catalysed by transketolase: tkt (AXY_13640).
Step 7: Sedoheptulose 7-phosphate + D-Glyceraldehyde 3-phosphate <=> D-Erythrose 4-phosphate + D-Fructose 6-phosphate. Reaction R08575. No gene is listed for this step.
Step 8: D-Erythrose 4-phosphate + D-Xylulose 5-phosphate <=> D-Fructose 6-phosphate + D-Glyceraldehyde 3-phosphate. D-Fructose 6-phosphate + D-Glyceraldehyde 3-phosphate <=> D-Erythrose 4-phosphate + D-Xylulose 5-phosphate (R01067, EC 2.2.1.1). Catalysed by transketolase: tkt.
Step 9: D-Fructose 6-phosphate <=> alpha-D-Glucose 6-phosphate. alpha-D-Glucose 6-phosphate <=> D-Fructose 6-phosphate (R13199, EC 5.3.1.9). Catalysed by glucose-6-phosphate isomerase: pgi (AXY_08540).
Step 10: alpha-D-Glucose 6-phosphate <=> beta-D-Glucose 6-phosphate (R02739, EC 5.3.1.9). Catalysed by glucose-6-phosphate isomerase: pgi.

[Reaction sequence 3 (genes listed for only part of it)]
Step 1: D-Ribulose 5-phosphate + Formaldehyde <=> D-arabino-Hex-3-ulose 6-phosphate. Reaction R05338. No gene is listed for this step.
Step 2: D-arabino-Hex-3-ulose 6-phosphate <=> D-Fructose 6-phosphate. Reaction R05339. No gene is listed for this step.
Step 3: D-Fructose 6-phosphate => D-Fructose 1,6-bisphosphate. ATP + D-Fructose 6-phosphate <=> ADP + D-Fructose 1,6-bisphosphate (R00756, EC 2.7.1.11). Catalysed by 6-phosphofructokinase 1: pfkA (AXY_09300), pfkA (AXY_19490).
Step 4: D-Fructose 1,6-bisphosphate <=> D-Glyceraldehyde 3-phosphate. D-Fructose 1,6-bisphosphate <=> Glycerone phosphate + D-Glyceraldehyde 3-phosphate (R01068, EC 4.1.2.13). Catalysed by fructose-bisphosphate aldolase, class II: fbaA (AXY_20650).

[Further reactions]
- 2-Dehydro-3-deoxy-6-phospho-D-gluconate <=> D-Glyceraldehyde 3-phosphate + Pyruvate (R05605, EC 4.1.2.14). Catalysed by 2-dehydro-3-deoxyphosphogluconate aldolase / (4S)-4-hydroxy-2-oxoglutarate aldolase: kdgA (AXY_02750).
- D-Ribose 5-phosphate <=> 5-Phospho-alpha-D-ribose 1-diphosphate. ATP + D-Ribose 5-phosphate <=> AMP + 5-Phospho-alpha-D-ribose 1-diphosphate (R01049, EC 2.7.6.1). Catalysed by ribose-phosphate pyrophosphokinase: prs (AXY_00540), prs (AXY_19360).
- 2-Dehydro-3-deoxy-D-gluconate => 2-Dehydro-3-deoxy-6-phospho-D-gluconate. ATP + 2-Dehydro-3-deoxy-D-gluconate <=> ADP + 2-Dehydro-3-deoxy-6-phospho-D-gluconate (R01541, EC 2.7.1.45). Catalysed by 2-dehydro-3-deoxygluconokinase: kdgK (AXY_02760).
- alpha-D-Glucose 6-phosphate <=> beta-D-Fructose 6-phosphate (R02740, EC 5.3.1.9). Catalysed by glucose-6-phosphate isomerase: pgi.
- D-Ribose <=> D-Ribose 5-phosphate. ATP + D-Ribose <=> ADP + D-Ribose 5-phosphate (R01051, EC 2.7.1.15). Catalysed by ribokinase: rbsK (AXY_19560).
- alpha-D-Ribose 1-phosphate <=> D-Ribose 5-phosphate (R01057, EC 5.4.2.2, 5.4.2.7). Catalysed by phosphoglucomutase: pgm (AXY_19330); phosphopentomutase: deoB (AXY_02570).
- 2-Deoxy-D-ribose 1-phosphate <=> 2-Deoxy-D-ribose 5-phosphate (R02749, EC 5.4.2.7). Catalysed by phosphopentomutase: deoB.
- 2-Deoxy-D-ribose 5-phosphate <=> D-Glyceraldehyde 3-phosphate. 2-Deoxy-D-ribose 5-phosphate <=> D-Glyceraldehyde 3-phosphate + Acetaldehyde (R01066, EC 4.1.2.4). Catalysed by deoxyribose-phosphate aldolase: deoC (AXY_02600).
- Deoxyribose <=> 2-Deoxy-D-ribose 5-phosphate. 2-Deoxy-D-ribose 5-phosphate + ADP <=> Deoxyribose + ATP (R02750, EC 2.7.1.15). Catalysed by ribokinase: rbsK.

[Compounds on the reference map, across all species]
Pyruvate; D-Glucose; D-Fructose 6-phosphate; D-Ribose 5-phosphate; D-Glyceraldehyde 3-phosphate; 5-Phospho-alpha-D-ribose 1-diphosphate; D-Ribose; 3-Phospho-D-glycerate; D-Glucono-1,5-lactone; D-Ribulose 5-phosphate; 2-Dehydro-3-deoxy-D-gluconate; beta-D-Glucose; D-Xylulose 5-phosphate; D-Gluconic acid; D-Glycerate; D-Erythrose 4-phosphate; 6-Phospho-D-gluconate; D-Fructose 1,6-bisphosphate; D-Glyceraldehyde; alpha-D-Ribose 1-phosphate; 2-Phospho-D-glycerate; alpha-D-Glucose 6-phosphate; 2-Deoxy-D-ribose 1-phosphate; 2-Deoxy-D-ribose 5-phosphate; D-Ribose 1,5-bisphosphate; beta-D-Glucose 6-phosphate; D-Ribulose 1,5-bisphosphate; 6-Phospho-2-dehydro-D-gluconate; D-Glucono-1,5-lactone 6-phosphate; Deoxyribose; Sedoheptulose; 2-Amino-2-deoxy-D-gluconate; 2-Dehydro-3-deoxy-6-phospho-D-gluconate; Sedoheptulose 7-phosphate; D-arabino-Hex-3-ulose 6-phosphate; 2-Keto-D-gluconic acid; D-Glucosaminate-6-phosphate

Name of this pathway: Pentose phosphate pathway - Amphibacillus xylanus
KEGG pathway axl00030
Class: Metabolism > Carbohydrate metabolism

The pentose phosphate pathway is a process of glucose turnover that produces NADPH as reducing equivalents and pentoses as essential parts of nucleotides. There are two different phases in the pathway. One is irreversible oxidative phase in which glucose-6P is converted to ribulose-5P by oxidative decarboxylation, and NADPH is generated. The other is reversible non-oxidative phase in which phosphorylated sugars are interconverted to generate xylulose-5P, ribulose-5P, and ribose-5P. Phosphoribosyl pyrophosphate (PRPP) formed from ribose-5P is an activated compound used in the biosynthesis of histidine and purine/pyrimidine nucleotides. This pathway map also shows the Entner-Doudoroff pathway where 6-P-gluconate is dehydrated and then cleaved into pyruvate and glyceraldehyde-3P.

[Modules complete in this genome]
- PRPP biosynthesis, ribose-5P => PRPP (M00005)
- Pentose phosphate pathway, oxidative phase, glucose-6P => ribulose-5P (M00006)

[Related pathways]
- Glycolysis / Gluconeogenesis; Pentose and glucuronate interconversions; Galactose metabolism; Purine metabolism; Pyrimidine metabolism; Histidine metabolism; Glyoxylate and dicarboxylate metabolism; Vitamin B6 metabolism
